MapMan bin: RNA processing > RNA 3'-end polyadenylation > Cleavage and Polyadenylation Specificity Factor (CPSF) complex > CPSF160/Yhh1 component
Species: Arabidopsis thaliana
Database: MapMan bin assignment (Mercator4 X4, Ensembl Plants 39)
Identifier: 16.2.3.1
Parent bin: RNA processing > RNA 3'-end polyadenylation > Cleavage and Polyadenylation Specificity Factor (CPSF) complex

Genes assigned to this bin (1):
- CPSF160 (cleavage and polyadenylation specificity factor 160)
